Staphyloxanthin biosynthesis in Lactobacillus hamsteri DSM 5661 = JCM 6256

Class: Carotenoid biosynthesis. Proteins placed by automatic annotation (unreviewed entries).

Other members. Genes: FC39_GL001018 (A0A0R1YJ10)
